Glycerophospholipid metabolism in Streptococcus canis

Class: Membrane lipid metabolism. Proteins placed by automatic annotation (unreviewed entries).

Member: glycerol-3-phosphate dehydrogenase [NAD(P)(+)] (EC 1.1.1.94); glycerol-3-phosphate dehydrogenase (NAD(+)) (EC 1.1.1.8). Genes: gpsA (FMV2238Y02_17940, A0A3P5Y932)
  sn-glycerol 3-phosphate + NAD(+) = dihydroxyacetone phosphate + NADH + H(+) [RHEA:11092]
  sn-glycerol 3-phosphate + NADP(+) = dihydroxyacetone phosphate + NADPH + H(+) [RHEA:11096]
